Organism: Penicillium ucsense. Proteins placed by automatic annotation (unreviewed entries).

Sub-pathway: L-glutamate 5-semialdehyde from L-glutamate
Step 2 of 2: glutamate-5-semialdehyde dehydrogenase (EC 1.2.1.41). Genes: PECM_001981 (A0A8J8VYQ0)
  L-glutamate 5-semialdehyde + phosphate + NADP(+) = L-glutamyl 5-phosphate + NADPH + H(+) [RHEA:19541]

Sub-pathway: L-glutamate 5-semialdehyde from L-ornithine
Step 1 of 1: ornithine aminotransferase (EC 2.6.1.13). Genes: PECM_008310 (A0A8J8VZE3)
  a 2-oxocarboxylate + L-ornithine = L-glutamate 5-semialdehyde + an L-alpha-amino acid [RHEA:13877]

Sub-pathway: L-proline from L-glutamate 5-semialdehyde
Step 1 of 1: pyrroline-5-carboxylate reductase (EC 1.5.1.2). Genes: PECM_003175 (A0A8J8VW31)
  L-proline + NADP(+) = (S)-1-pyrroline-5-carboxylate + NADPH + 2 H(+) [RHEA:14109]

Pathway: L-proline biosynthesis (amino-acid biosynthesis) in Penicillium ucsense.
